Spermidine biosynthesis in Micromonospora mirobrigensis

Class: Amine and polyamine biosynthesis. Proteins placed by automatic annotation (unreviewed entries).

Sub-pathway: spermidine from putrescine
Step 1 of 1: spermidine synthase (EC 2.5.1.16). Genes: speE (GA0070564_1011362, A0A1C4VQI8)
  S-adenosyl 3-(methylsulfanyl)propylamine + putrescine = S-methyl-5'-thioadenosine + spermidine + H(+) [RHEA:12721]
